Organism: Endozoicomonas montiporae. Proteins placed by automatic annotation (unreviewed entries).

Sub-pathway: glutathione from L-cysteine and L-glutamate
Step 1 of 2: glutamate--cysteine ligase (EC 6.3.2.2). Genes: gshA (GZ77_24380, A0A081MZN3)
  L-cysteine + L-glutamate + ATP = gamma-L-glutamyl-L-cysteine + ADP + phosphate + H(+) [RHEA:13285]
Step 2 of 2: glutathione synthase (EC 6.3.2.3). Genes: gshB (GZ77_23970, A0A081MZG0)
  gamma-L-glutamyl-L-cysteine + glycine + ATP = glutathione + ADP + phosphate + H(+) [RHEA:13557]

Not placed at a step:
Other members. Genes: GZ77_25085 (A0A081MYW5)

Pathway: glutathione biosynthesis (sulfur metabolism) in Endozoicomonas montiporae.
